EMBL GEMs Streptomyces vietnamensis GIM4 0001: Redox Metabolism
Organism: Streptomyces vietnamensis GIM4 0001
5 reactions and 9 genes.
The model file names no subsystems; reactions are grouped by the subsystem or pathway that their identifiers have in BiGG, VMH, KEGG or MetaCyc, so a group may be only a fragment of its pathway.

- Mycothiol (reduced) + Bimane → 2 H+ + Bimane conjugated mycothiol (mtb) in the cytosol. BMNMSHS, no gene assigned.
- ATP + L-Cysteine + 1D-myo-inositol 2-deoxy-D-glucopyranoside → AMP + 2 H+ + Diphosphate + Cys-1D-myo-inositol 2-deoxy-D-glucopyranoside in the cytosol. Cys-1D-myo-inositol 2-deoxy-D-glucopyranoside synthase, encoded by WP_041128397.1.
- Formyl-CoA + H2O → CoA + Formate + H+ in the cytosol. Formyl coa hydrolase (EC 3.1.2.10), encoded by WP_041128027.1.
- Hydrogen peroxide + Methanol → Formaldehyde + 2 H2O in the cytosol. Peroxidase (multiple substrates) (EC 1.11.1.7), encoded by WP_041132631.1.
- Formaldehyde + H2O + NAD+ → Formate + 2 H+ + NADH in the cytosol. Aldehyde dehydrogenase  formaldehyde  NAD (EC 1.2.1.46), encoded by WP_041128411.1 or WP_041129868.1 or WP_041130922.1 or WP_041130944.1 or WP_041132912.1 or WP_052498968.1.

Genes: WP_041128411.1, WP_041129868.1, WP_041130922.1, WP_041130944.1, WP_041132912.1, WP_052498968.1, WP_041128397.1, WP_041128027.1, WP_041132631.1